A KEGG organism pathway
Organism: Burkholderia humptydooensis FDAARGOS_899 (Prokaryotes > Bacteria > Betaproteobacteria > Burkholderia)
Derived from the reference map by orthology, which does not show that the pathway is active here.

## Reactions
- L-Glutamate => L-Glutamyl 5-phosphate. ATP + L-Glutamate <=> ADP + L-Glutamyl 5-phosphate (R00239, EC 2.7.2.11). Catalysed by glutamate 5-kinase: I6G56_17680.
- L-Glutamyl 5-phosphate => L-Glutamate 5-semialdehyde. L-Glutamate 5-semialdehyde + Orthophosphate + NADP+ <=> L-Glutamyl 5-phosphate + NADPH + H+ (R03313, EC 1.2.1.41). Catalysed by glutamate-5-semialdehyde dehydrogenase: I6G56_17340.

The pathway described above: Carbapenem biosynthesis - Burkholderia humptydooensis FDAARGOS_899
KEGG pathway bhg00332
Class: Metabolism > Biosynthesis of other secondary metabolites
